Organism: Arabidopsis thaliana
Source: MapMan bin assignment (PLAZA 5.0)

Genes assigned to this bin (3):
- AT2G19750 (Ribosomal protein S30 family protein)
- AT4G29390 (Ribosomal protein S30 family protein)
- AT5G56670 (Ribosomal protein S30 family protein)

MapMan bin: Protein biosynthesis > ribosome biogenesis > small ribosomal subunit (SSU) > SSU proteome > component RPS30
Identifier: 17.1.3.1.32
Parent bin: Protein biosynthesis > ribosome biogenesis > small ribosomal subunit (SSU) > SSU proteome
